A KEGG organism pathway
Organism: Limosilactobacillus frumenti (Prokaryotes > Bacteria > Bacilli > Limosilactobacillus)
Genes are placed on KEGG's reference pathway by orthology. The organism may not use every step.

## Reactions
- CDP-choline + (FucNAc4N)1 (GalNAc)2 (Glc)1 (Rib-ol)1 (P)1 (PP-Und)1 => (Cho)1 (FucNAc4N)1 (GalNAc)2 (Glc)1 (Rib-ol)1 (P)2 (PP-Und)1. CDP-choline + G13199 <=> CMP + G13200 (R12821, EC 2.7.8.-). Catalysed by lipopolysaccharide cholinephosphotransferase: LF145_06355.
- D-Alanine + (DAG)1 (Glc)2 (GlcNAc)1 (Gro)2 (*)1 (P)2 => (Ala)1 (DAG)1 (Glc)2 (GlcNAc)1 (Gro)2 (*)1 (P)2. ATP + D-Alanine + G13185 <=> AMP + Diphosphate + G13186 (R12812, EC 6.1.1.13). Catalysed by D-alanine--poly(phosphoribitol) ligase subunit 1: dltA (LF145_01280); membrane protein involved in D-alanine export: dltB (LF145_01275); D-alanine transfer protein: dltD (LF145_01265); D-alanine--poly(phosphoribitol) ligase subunit 2: dltC (LF145_01270).
- D-Alanine + (DAG)1 (Gal)2 (Glc)1 (Gro)2 (*)1 (P)2 => (Ala)1 (DAG)1 (Gal)2 (Glc)1 (Gro)2 (*)1 (P)2. ATP + D-Alanine + G13192 <=> AMP + Diphosphate + G13193 (R12904, EC 6.1.1.13). Catalysed by D-alanine--poly(phosphoribitol) ligase subunit 1: dltA; membrane protein involved in D-alanine export: dltB; D-alanine transfer protein: dltD; D-alanine--poly(phosphoribitol) ligase subunit 2: dltC.
- PolyGroP-WTA + UDP-D-glucose => alpha-Glycosylated WTA. n UDP-D-glucose + PolyGroP-WTA <=> n UDP + alpha-Glycosylated WTA (R12862, EC 2.4.1.52). Catalysed by poly(glycerol-phosphate) alpha-glucosyltransferase: LF145_00305, LF145_00310, LF145_08220.
- D-Alanine + alpha-Glycosylated WTA => (Ala)1 (Glc)1 (GlcNAc)1 (Gro)2 (ManNAc)1 (*)1 (P)2 (PP-Und)1. ATP + D-Alanine + alpha-Glycosylated WTA <=> AMP + Diphosphate + G13180 (R12863, EC 6.1.1.13). Catalysed by D-alanine--poly(phosphoribitol) ligase subunit 1: dltA; membrane protein involved in D-alanine export: dltB; D-alanine transfer protein: dltD; D-alanine--poly(phosphoribitol) ligase subunit 2: dltC.
- D-Alanine + beta-Glycosylated WTA => (Ala)1 (Glc)1 (GlcNAc)1 (Gro)1 (ManNAc)1 (Rib-ol)2 (*)1 (P)3 (PP-Und)1. ATP + D-Alanine + beta-Glycosylated WTA <=> AMP + Diphosphate + G13171 (R12867, EC 6.1.1.13). Catalysed by D-alanine--poly(phosphoribitol) ligase subunit 1: dltA; membrane protein involved in D-alanine export: dltB; D-alanine transfer protein: dltD; D-alanine--poly(phosphoribitol) ligase subunit 2: dltC.
- D-Alanine + alpha-O-GlcNAcylated WTA => (Ala)1 (GlcNAc)2 (Gro)2 (ManNAc)1 (Rib-ol)1 (*)1 (P)3 (PP-Und)1. ATP + D-Alanine + alpha-O-GlcNAcylated WTA <=> AMP + Diphosphate + G13175 (R12871, EC 6.1.1.13). Catalysed by D-alanine--poly(phosphoribitol) ligase subunit 1: dltA; membrane protein involved in D-alanine export: dltB; D-alanine transfer protein: dltD; D-alanine--poly(phosphoribitol) ligase subunit 2: dltC.
- D-Alanine + beta-O-GlcNAcylated WTA => (Ala)1 (GlcNAc)2 (Gro)2 (ManNAc)1 (Rib-ol)1 (*)1 (P)3 (PP-Und)1. ATP + D-Alanine + beta-O-GlcNAcylated WTA <=> AMP + Diphosphate + G13177 (R12873, EC 6.1.1.13). Catalysed by D-alanine--poly(phosphoribitol) ligase subunit 1: dltA; membrane protein involved in D-alanine export: dltB; D-alanine transfer protein: dltD; D-alanine--poly(phosphoribitol) ligase subunit 2: dltC.
- D-Alanine + (GlcNAc)2 (Gro)2 (ManNAc)1 (Rib-ol)1 (*)1 (P)3 (PP-Und)1 => (Ala)1 (GlcNAc)2 (Gro)2 (ManNAc)1 (Rib-ol)1 (*)1 (P)3 (PP-Und)1. ATP + D-Alanine + G13178 <=> AMP + Diphosphate + G13179 (R12875, EC 6.1.1.13). Catalysed by D-alanine--poly(phosphoribitol) ligase subunit 1: dltA; membrane protein involved in D-alanine export: dltB; D-alanine transfer protein: dltD; D-alanine--poly(phosphoribitol) ligase subunit 2: dltC.
- Phosphatidylglycerol + Glc2-DAG => GroP-Glc2DAG. Phosphatidylglycerol + Glc2-DAG <=> 1,2-Diacyl-sn-glycerol + GroP-Glc2DAG (R12900, EC 2.7.8.20). Catalysed by lipoteichoic acid synthase: LF145_07560, LF145_07870.
- Phosphatidylglycerol + GroP-Glc2DAG => Polyglycerolphosphate lipoteichoic acid. n Phosphatidylglycerol + GroP-Glc2DAG <=> n 1,2-Diacyl-sn-glycerol + Polyglycerolphosphate lipoteichoic acid (R12901). Catalysed by lipoteichoic acid synthase: LF145_07560, LF145_07870.
- UDP-D-glucose + 1,2-Diacyl-sn-glycerol => alpha-Glc-DAG. UDP-D-glucose + 1,2-Diacyl-sn-glycerol <=> UDP + alpha-Glc-DAG (R12902, EC 2.4.1.337). Catalysed by 1,2-diacylglycerol 3-alpha-glucosyltransferase: LF145_06140.
- UDP-D-galactose + alpha-Glc-DAG => GalGlc-DAG. UDP-D-galactose + alpha-Glc-DAG <=> UDP + GalGlc-DAG (R12903, EC 2.4.1.-). Catalysed by 1,2-diacylglycerol-3-alpha-glucose alpha-1,2-galactosyltransferase: LF145_06135.
- Phosphatidylglycerol + GroP-Gal-Glc-DAG => Polyglycerolphosphate lipoteichoic acid. n Phosphatidylglycerol + GroP-Gal-Glc-DAG <=> n 1,2-Diacyl-sn-glycerol + Polyglycerolphosphate lipoteichoic acid (R12813). Catalysed by lipoteichoic acid synthase: LF145_07560, LF145_07870.

## Other genes on the map
- LF145_00410: LytR family transcriptional regulator [K01005; EC 2.7.8.-]
- LF145_00895: LytR family transcriptional regulator [K01005; EC 2.7.8.-]
- LF145_04605: LytR family transcriptional regulator [K01005; EC 2.7.8.-]
- LF145_06240: transcriptional regulator [K01005; EC 2.7.8.-]

Name of this pathway: Teichoic acid biosynthesis - Limosilactobacillus frumenti
KEGG pathway lfn00552
Class: Metabolism > Glycan biosynthesis and metabolism

Teichoic acids (TAs) are a class of cell surface glycopolymers found in the cell wall of Gram-positive bacteria. They are anionic polymers consisting of glycerol phosphate (GroP) or ribitol phosphate (RboP) repeat units linked by phosphodiester bonds. There are two types of teichoic acids: wall teichoic acid (WTA), which is attached to peptidoglycan by a disaccharide linkage unit, and lipoteichoic acid (LTA), which is attached to the plasma membrane by the Glc-DAG anchor. The repat units of both WTA and LTA may further be modified by glycosyl residues and/or D-alanine esters, generating structural variations.
